UDP-alpha-D-glucuronate biosynthesis in candidate division MSBL1 archaeon SCGC-AAA382C18

Class: Nucleotide-sugar biosynthesis. Proteins placed by automatic annotation (unreviewed entries).

Sub-pathway: UDP-alpha-D-glucuronate from UDP-alpha-D-glucose
Step 1 of 1: UDP-glucose 6-dehydrogenase (EC 1.1.1.22). Genes: AKJ52_00765 (A0A133VL74)
  UDP-alpha-D-glucose + 2 NAD(+) + H2O = UDP-alpha-D-glucuronate + 2 NADH + 3 H(+) [RHEA:23596]
